A KEGG organism pathway
Organism: Hymenobacter sp. PAMC 26628 (Prokaryotes > Bacteria > Bacteroidota > Hymenobacter)
The steps and any description are KEGG's general ones. This genome's genes are matched to them by orthology.

## Interactions and regulation (reference wiring, genes placed by orthology)
* AXW84_08070 [cheA] activates AXW84_08065 [cheY] and AXW84_00165 [cheB] group (AXW84_00165 [cheB], AXW84_11650 [cheB], AXW84_18280 [cheB], AXW84_18275 [cheBR]) by phosphorylation.
* AXW84_08065 [cheY] dissociates from AXW84_08075 [cheC].

## Genes
* AXW84_08070: chemotaxis protein CheA [K03407; EC 2.7.13.3]
* AXW84_08060: chemotaxis protein CheW [K03408]
* AXW84_08065: histidine kinase [K03413]
* AXW84_08075: hypothetical protein [K03410]
* AXW84_00165: chemotaxis protein CheB [K03412; EC 3.1.1.61, 3.5.1.44]
* AXW84_11650: hypothetical protein [K03412; EC 3.1.1.61, 3.5.1.44]
* AXW84_18280: hypothetical protein [K03412; EC 3.1.1.61, 3.5.1.44]
* AXW84_18275: hypothetical protein [K13924; EC 2.1.1.80, 3.1.1.61]

This pathway is Bacterial chemotaxis - Hymenobacter sp. PAMC 26628.
KEGG pathway hyz02030
Class: Cellular Processes > Cell motility

Chemotaxis is the process by which cells sense chemical gradients in their environment and then move towards more favorable conditions. In chemotaxis, events at the receptors control autophosphorylation of the CheA histidine kinase, and the phosphohistidine is the substrate for the response regulator CheY, which catalyzes the transfer of the phosphoryl group to a conserved aspartate. The resulting CheY-P can interact with the switch mechanism in the motor. This interaction causes a change in behavior, such as in direction or speed of rotation of flagella.
